Pathway: Folate biosynthesis - Prosopis cineraria
KEGG pathway pcin00790
Organism: Prosopis cineraria (Eukaryotes > Plants > Eudicots > Pea family)
The steps and any description are KEGG's general ones. This genome's genes are matched to them by orthology.
Class: Metabolism > Metabolism of cofactors and vitamins

[Tetrahydrofolate biosynthesis, GTP => THF (module M00126, complete in this genome)]
(1) GTP => Formamidopyrimidine nucleoside triphosphate. GTP + H2O <=> Formamidopyrimidine nucleoside triphosphate (R00428, EC 3.5.4.16). Catalysed by GTP cyclohydrolase IA: 129291258.
(2) Formamidopyrimidine nucleoside triphosphate => 2,5-Diaminopyrimidine nucleoside triphosphate. Formamidopyrimidine nucleoside triphosphate + H2O <=> 2,5-Diaminopyrimidine nucleoside triphosphate + Formate (R05046, EC 3.5.4.16). Catalysed by GTP cyclohydrolase IA: 129291258.
(3) 2,5-Diaminopyrimidine nucleoside triphosphate <=> 2,5-Diamino-6-(5'-triphosphoryl-3',4'-trihydroxy-2'-oxopentyl)-amino-4-oxopyrimidine (R05048, EC 3.5.4.16). Catalysed by GTP cyclohydrolase IA: 129291258.
(4) 2,5-Diamino-6-(5'-triphosphoryl-3',4'-trihydroxy-2'-oxopentyl)-amino-4-oxopyrimidine => 7,8-Dihydroneopterin 3'-triphosphate. 7,8-Dihydroneopterin 3'-triphosphate + H2O <=> 2,5-Diamino-6-(5'-triphosphoryl-3',4'-trihydroxy-2'-oxopentyl)-amino-4-oxopyrimidine (R04639, EC 3.5.4.16). Catalysed by GTP cyclohydrolase IA: 129291258.
(5) 7,8-Dihydroneopterin 3'-triphosphate => Dihydroneopterin phosphate. Reaction R04638. No gene is listed for this step.
(6) Dihydroneopterin phosphate => 7,8-Dihydroneopterin. Reaction R04621. No gene is listed for this step.
- Alternative to steps 5-6: 7,8-Dihydroneopterin 3'-triphosphate => 7,8-Dihydroneopterin. 7,8-Dihydroneopterin 3'-triphosphate + 3 H2O <=> 7,8-Dihydroneopterin + 3 Orthophosphate (R04620, EC 3.1.3.1). Catalysed by alkaline phosphatase D: 129306689.
(7) 7,8-Dihydroneopterin => 6-(Hydroxymethyl)-7,8-dihydropterin. 7,8-Dihydroneopterin <=> Glycolaldehyde + 6-(Hydroxymethyl)-7,8-dihydropterin (R03504, EC 4.1.2.25). Catalysed by 7,8-dihydroneopterin aldolase/epimerase/oxygenase: 129306738.
(8) 6-(Hydroxymethyl)-7,8-dihydropterin => 6-Hydroxymethyl-7,8-dihydropterin diphosphate. ATP + 6-(Hydroxymethyl)-7,8-dihydropterin <=> AMP + 6-Hydroxymethyl-7,8-dihydropterin diphosphate (R03503, EC 2.7.6.3). Catalysed by 2-amino-4-hydroxy-6-hydroxymethyldihydropteridine diphosphokinase / dihydropteroate synthase: 129322281.
(9) From the product of step 7: 6-(Hydroxymethyl)-7,8-dihydropterin => Dihydropteroate. 6-(Hydroxymethyl)-7,8-dihydropterin + 4-Aminobenzoate <=> Dihydropteroate + H2O (R03066, EC 2.5.1.15). Catalysed by 2-amino-4-hydroxy-6-hydroxymethyldihydropteridine diphosphokinase / dihydropteroate synthase: 129322281.
(10) From the product of step 8: 6-Hydroxymethyl-7,8-dihydropterin diphosphate => Dihydropteroate. 6-Hydroxymethyl-7,8-dihydropterin diphosphate + 4-Aminobenzoate <=> Diphosphate + Dihydropteroate (R03067, EC 2.5.1.15). Catalysed by 2-amino-4-hydroxy-6-hydroxymethyldihydropteridine diphosphokinase / dihydropteroate synthase: 129322281.
(11) Dihydropteroate => Dihydrofolate. ATP + Dihydropteroate + L-Glutamate <=> ADP + Orthophosphate + Dihydrofolate (R02237, EC 6.3.2.12, 6.3.2.17). Catalysed by folylpolyglutamate synthase: 129294372; dihydrofolate synthase: 129294203, 129294548.
(12) Dihydrofolate <=> Tetrahydrofolate. Tetrahydrofolate + NAD+ <=> Dihydrofolate + NADH + H+ (R00936, EC 1.5.1.3). Catalysed by dihydrofolate reductase / thymidylate synthase: 129292987, 129289822. Alternatively: Tetrahydrofolate + NADP+ <=> Dihydrofolate + NADPH + H+ (R00939, EC 1.5.1.3). Catalysed by dihydrofolate reductase / thymidylate synthase: 129292987, 129289822.

[Molybdenum cofactor biosynthesis, GTP => molybdenum cofactor (module M00880, complete in this genome)]
(1) GTP => (8S)-3',8-Cyclo-7,8-dihydroguanosine 5'-triphosphate. GTP + S-Adenosyl-L-methionine + Reduced acceptor <=> (8S)-3',8-Cyclo-7,8-dihydroguanosine 5'-triphosphate + 5'-Deoxyadenosine + L-Methionine + Acceptor (R09394, EC 4.1.99.22). Catalysed by GTP 3',8-cyclase: 129296438, 129316300.
(2) (8S)-3',8-Cyclo-7,8-dihydroguanosine 5'-triphosphate => Precursor Z. (8S)-3',8-Cyclo-7,8-dihydroguanosine 5'-triphosphate + H2O <=> Precursor Z + Diphosphate (R11372, EC 4.6.1.17). Catalysed by cyclic pyranopterin monophosphate synthase: 129317713, 129317926.
(3) Precursor Z => Molybdopterin. Precursor Z + 2 Thiocarboxy-[sulfur-carrier protein] <=> Molybdopterin + 2 Sulfur-carrier protein (R09395, EC 2.8.1.12). Catalysed by molybdopterin synthase catalytic subunit: 129318071, 129300396.
(4) Molybdopterin => Adenylated molybdopterin. ATP + Molybdopterin <=> Diphosphate + Adenylated molybdopterin (R09726, EC 2.7.7.75). Catalysed by gephyrin: 129296357, 129302332.
(5) Adenylated molybdopterin => Molybdoenzyme molybdenum cofactor. Adenylated molybdopterin + Molybdate <=> Molybdoenzyme molybdenum cofactor + AMP + H2O (R09735, EC 2.10.1.1). Catalysed by gephyrin: 129296357, 129302332.

[Further reactions]
- GTP => 2,5-Diamino-6-(5-phospho-D-ribosylamino)pyrimidin-4(3H)-one. GTP + 4 H2O <=> Formate + 2,5-Diamino-6-(5-phospho-D-ribosylamino)pyrimidin-4(3H)-one + 2 Orthophosphate (R00425, EC 3.5.4.25). Catalysed by 3,4-dihydroxy 2-butanone 4-phosphate synthase / GTP cyclohydrolase II: 129306643, 129297944, 129287153, 129313541.
- 7,8-Dihydroneopterin => 7,8-Dihydroxanthopterin. 7,8-Dihydroneopterin + Oxygen <=> 7,8-Dihydroxanthopterin + Formate + Glycolaldehyde (R11037, EC 1.13.11.81). Catalysed by 7,8-dihydroneopterin aldolase/epimerase/oxygenase: 129306738.
- 7,8-Dihydroneopterin <=> 7,8-Dihydromonapterin (R11073, EC 5.1.99.8). Catalysed by 7,8-dihydroneopterin aldolase/epimerase/oxygenase: 129306738.
- Dihydrofolate <=> Folate. Dihydrofolate + NAD+ <=> Folate + NADH + H+ (R02235, EC 1.5.1.3). Catalysed by dihydrofolate reductase / thymidylate synthase: 129292987, 129289822.
- Folate => Tetrahydrofolate. Tetrahydrofolate + 2 NAD+ <=> Folate + 2 NADH + 2 H+ (R00937, EC 1.5.1.3). Catalysed by dihydrofolate reductase / thymidylate synthase: 129292987, 129289822.
- Tetrahydrofolate <=> THF-L-glutamate. ATP + Tetrahydrofolate + L-Glutamate <=> ADP + Orthophosphate + THF-L-glutamate (R00942, EC 6.3.2.17). Catalysed by folylpolyglutamate synthase: 129294372.
- Folate => Tetrahydrofolate. Tetrahydrofolate + 2 NADP+ <=> Folate + 2 NADPH + 2 H+ (R00940, EC 1.5.1.3). Catalysed by dihydrofolate reductase / thymidylate synthase: 129292987, 129289822.
- Dihydrofolate <=> Folate. Dihydrofolate + NADP+ <=> Folate + NADPH + H+ (R02236, EC 1.5.1.3). Catalysed by dihydrofolate reductase / thymidylate synthase: 129292987, 129289822.
- 6-Pyruvoyltetrahydropterin => 6-Lactoyl-5,6,7,8-tetrahydropterin. 6-Lactoyl-5,6,7,8-tetrahydropterin + NADP+ <=> 6-Pyruvoyltetrahydropterin + NADPH + H+ (R04285, EC 1.1.1.184). Catalysed by carbonyl reductase 1: 129320457, 129307859, 129298028, 129300169, 129314876.
- 4a-Hydroxytetrahydrobiopterin => Dihydrobiopterin. 4a-Hydroxytetrahydrobiopterin <=> Dihydrobiopterin + H2O (R04734, EC 4.2.1.96). Catalysed by 4a-hydroxytetrahydrobiopterin dehydratase: 129306010, 129306618, 129296123.
- Sepiapterin => 7,8-Dihydrobiopterin. 7,8-Dihydrobiopterin + NADP+ <=> Sepiapterin + NADPH + H+ (R02975, EC 1.1.1.184). Catalysed by carbonyl reductase 1: 129320457, 129307859, 129298028, 129300169, 129314876.
- Molybdoenzyme molybdenum cofactor => Thio-molybdenum cofactor. Molybdoenzyme molybdenum cofactor + L-Cysteine + Reduced acceptor + H+ <=> Thio-molybdenum cofactor + L-Alanine + H2O + Acceptor (R11583, EC 2.8.1.9). Catalysed by molybdenum cofactor sulfurtransferase: 129315179.
- Chorismate => 4-Amino-4-deoxychorismate. Chorismate + L-Glutamine <=> 4-Amino-4-deoxychorismate + L-Glutamate (R01716, EC 2.6.1.85). Catalysed by para-aminobenzoate synthetase: 129315369.
- 4-Amino-4-deoxychorismate => 4-Aminobenzoate. 4-Amino-4-deoxychorismate <=> 4-Aminobenzoate + Pyruvate (R05553, EC 4.1.3.38). Catalysed by 4-amino-4-deoxychorismate lyase: 129294325, 129313325.
- THF-polyglutamate <=> THF-polyglutamate. ATP + THF-polyglutamate(n) + L-Glutamate <=> ADP + Orthophosphate + THF-polyglutamate(n+1) (R04241, EC 6.3.2.17). Catalysed by folylpolyglutamate synthase: 129294372.
- THF-polyglutamate => Tetrahydrofolate. THF-polyglutamate + (n-1) H2O <=> Tetrahydrofolate + (n-1) L-Glutamate (R04242, EC 3.4.19.9). Catalysed by gamma-glutamyl hydrolase: 129314964, 129316055.

[Other genes on the map]
- [EC:3.1.3.1]

[Modules complete in this genome]
- Tetrahydrofolate biosynthesis, GTP => THF (M00126)
- Molybdenum cofactor biosynthesis, GTP => molybdenum cofactor (M00880)
